EMBL GEMs Mesorhizobium ciceri biovar biserrulae WSM1271: Glyoxylate and dicarboxylate metabolism
Organism: Mesorhizobium ciceri biovar biserrulae WSM1271
4 reactions and 6 genes.
The model file names no subsystems; reactions are grouped by the subsystem or pathway that their identifiers have in BiGG, VMH, KEGG or MetaCyc, so a group may be only a fragment of its pathway.

1. Glycolate oxidase, EC 1.1.3.15
   Glycolate + O2 -> Glyoxylate + Hydrogen peroxide  (cytosol)
   Genes: YP_004141717.1 and YP_004141718.1 and YP_004141719.1

2. Glyoxylate oxidase
   Glyoxylate + H2O + NAD+ -> 2 H+ + NADH + Oxalate  (cytosol)
   Genes: YP_004144542.1

3. Glyoxylate dehydrogenase, EC 1.2.3.5
   Glyoxylate + H2O + O2 -> H+ + Hydrogen peroxide + Oxalate  (cytosol)
   Genes: YP_004144786.1

4. Glycine oxidase, EC 1.4.3.19, 1.4.3.3
   Glycine + H2O + O2 -> Glyoxylate + Hydrogen peroxide + Ammonium  (cytosol)
   Genes: YP_004134391.1